ABC transporters - Devosia ginsengisoli
KEGG pathway dea02010
Organism: Devosia ginsengisoli (Prokaryotes > Bacteria > Alphaproteobacteria > Devosia)
Projected from a reference pathway through KEGG orthologs, so not all of it need apply to this organism.
Class: Environmental Information Processing > Membrane transport

The ATP-binding cassette (ABC) transporters form one of the largest known protein families, and are widespread in bacteria, archaea, and eukaryotes. They couple ATP hydrolysis to active transport of a wide variety of substrates such as ions, sugars, lipids, sterols, peptides, proteins, and drugs. The structure of a prokaryotic ABC transporter usually consists of three components; typically two integral membrane proteins each having six transmembrane segments, two peripheral proteins that bind and hydrolyze ATP, and a periplasmic (or lipoprotein) substrate-binding protein. Many of the genes for the three components form operons as in fact observed in many bacterial and archaeal genomes. On the other hand, in a typical eukaryotic ABC transporter, the membrane spanning protein and the ATP-binding protein are fused, forming a multi-domain protein with the membrane-spanning domain (MSD) and the nucleotide-binding domain (NBD).

Interactions and regulation (reference wiring, genes placed by orthology):
Key: -> activation, -| inhibition, => induced expression, =| repressed expression, --- binding, -+- dissociation, ..> indirect effect, -/- lost interaction, ... state change.
Sulfate/Thiosulfate is linked to the complex of FPZ08_02535 [cysA] + cysW + cysT + FPZ08_06520 [cysP] (relation type not given)
Orthophosphate is linked to the complex of FPZ08_09805 [pstB] + pstA + pstC + FPZ08_09790 [pstS] (relation type not given)
Orthophosphoric monoester is linked to the complex of phnC + phnE + phnD (relation type not given)
Alkanesulfonate is linked to the complex of FPZ08_20070 [ssuB] + FPZ08_20065 [ssuC] + FPZ08_20060 [ssuA] (relation type not given)
Thiamine is linked to the complex of FPZ08_11565 [thiQ] + FPZ08_11560 [thiP] + FPZ08_11555 [thiB] (relation type not given)
Fe3+ is linked to the complex of FPZ08_04490 [afuC]/FPZ08_18760 [afuC]/FPZ08_20000 [afuC] + FPZ08_00305 [afuB]/FPZ08_18755 [afuB]/FPZ08_20005 [afuB] + FPZ08_00310 [afuA]/FPZ08_18750 [afuA]/FPZ08_19995 [afuA] (relation type not given)
Molybdate is linked to the complex of modB + modA (relation type not given)
L-Amino acid is linked to the complex of FPZ08_04345 [aapP] + FPZ08_04340 [aapM] + FPZ08_04335 [aapQ] + FPZ08_04330 [aapJ]/FPZ08_04350 [aapJ] (relation type not given)
Lipoprotein is linked to the complex of FPZ08_05895 [lolD]/FPZ08_18580 [lolD] + FPZ08_05900 [lolC_E_F] (relation type not given)
Putrescine is linked to the complex of FPZ08_14510 [potI] + potA + FPZ08_14495 [potF] + FPZ08_14505 [potH] (relation type not given)
Lipopolysaccharide is linked to the complex of lptB + FPZ08_03250 [lptG] + FPZ08_03255 [lptF] (relation type not given)
Heme is linked to the complex of ccmA + ccmB + FPZ08_16160 [ccmC] (relation type not given)
Maltose/Maltodextrin is linked to ugpC group (ugpC, FPZ08_10560 [malK], FPZ08_10745 [malK], FPZ08_04275 [msmX], FPZ08_13385 [msmX], FPZ08_14955 [msmX], FPZ08_18040 [msmX], FPZ08_19855 [msmX]) (relation type not given)
Betaine/Choline/L-Proline is linked to the complex of FPZ08_14190 [proV] + FPZ08_14195 [proW] + FPZ08_14205 [proX] (relation type not given)
Betaine/Choline/L-Proline is linked to the complex of FPZ08_01785 [opuA] + FPZ08_01780 [opuBD]/FPZ08_01790 [opuBD] + FPZ08_01775 [opuC] (relation type not given)
Galactose oligosaccharide/Cyclomaltodextrin/Maltodextrin is linked to ugpC group (relation type not given)
L-Valine/L-Leucine/L-Isoleucine is linked to the complex of FPZ08_02860 [livF] group (FPZ08_02860 [livF], FPZ08_04830 [livF], FPZ08_14230 [livF], FPZ08_17760 [livF], FPZ08_20540 [livF]) + FPZ08_02855 [livG] group (FPZ08_02855 [livG], FPZ08_14235 [livG], FPZ08_17755 [livG], FPZ08_20535 [livG]) + FPZ08_02870 [livM] group (FPZ08_02870 [livM], FPZ08_14220 [livM], FPZ08_17750 [livM], FPZ08_20530 [livM]) + FPZ08_02865 [livH] group (FPZ08_02865 [livH], FPZ08_04845 [livH], FPZ08_14225 [livH], FPZ08_17745 [livH], FPZ08_20525 [livH]) + FPZ08_02850 [livK] group (FPZ08_02850 [livK], FPZ08_04850 [livK], FPZ08_14210 [livK], FPZ08_17740 [livK], FPZ08_20520 [livK]) (relation type not given)
Melibiose/Raffinose/Isomaltotriose is linked to the complex of FPZ08_04275 [msmX] group (ugpC, FPZ08_04275 [msmX], FPZ08_13385 [msmX], FPZ08_14955 [msmX], FPZ08_18040 [msmX], FPZ08_19855 [msmX]) + FPZ08_03480 [msmG] + FPZ08_03475 [msmF]/FPZ08_21305 [msmF] + FPZ08_03470 [msmE]/FPZ08_21310 [msmE] (relation type not given)
Lactose/L-Arabinose is linked to the complex of ugpC + FPZ08_03950 [lacG] + FPZ08_03955 [lacF] + FPZ08_03960 [lacE] (relation type not given)
Mannitol/D-Sorbitol is linked to the complex of ugpC group + FPZ08_10740 [smoG] + FPZ08_10735 [smoF] + FPZ08_10730 [smoE] (relation type not given)
Urea is linked to the complex of urtE + urtD + urtC + urtB + urtA (relation type not given)
Sucrose/Maltose/alpha,alpha-Trehalose is linked to FPZ08_04275 [msmX] group (relation type not given)
Aldotetraouronic acid is linked to the complex of FPZ08_11690 [lplC] group (FPZ08_11690 [lplC], FPZ08_14840 [lplC], FPZ08_17800 [lplC], FPZ08_18635 [lplC]) + FPZ08_11695 [lplB] group (FPZ08_11695 [lplB], FPZ08_14845 [lplB], FPZ08_17805 [lplB], FPZ08_18640 [lplB]) + FPZ08_11625 [lplA] group (FPZ08_11625 [lplA], FPZ08_11680 [lplA], FPZ08_14850 [lplA], FPZ08_17795 [lplA], FPZ08_18630 [lplA]) (relation type not given)
Oligopeptide is linked to the complex of FPZ08_02565 [oppF] + FPZ08_02560 [oppD]/FPZ08_12355 [oppD] + FPZ08_02555 [oppC]/FPZ08_12360 [oppC] + FPZ08_02550 [oppB]/FPZ08_12365 [oppB] + FPZ08_02570 [oppA]/FPZ08_12370 [oppA] (relation type not given)
Dipeptide/Heme/5-Aminolevulinate is linked to the complex of FPZ08_18295 [dppF]/FPZ08_19390 [dppF] + FPZ08_18290 [dppD]/FPZ08_19385 [dppD] + FPZ08_18285 [dppC]/FPZ08_19380 [dppC] + FPZ08_18280 [dppB]/FPZ08_19375 [dppB] + FPZ08_19370 [dppA] (relation type not given)
alpha,alpha-Trehalose/Maltose is linked to the complex of ugpC/FPZ08_10560 [malK]/FPZ08_10745 [malK] + FPZ08_10565 [thuG] + FPZ08_10570 [thuF] + FPZ08_10575 [thuE]/FPZ08_19080 [thuE] (relation type not given)
Cellobiose is linked to FPZ08_04275 [msmX] group (relation type not given)
alpha-1,5-L-Arabinobiose/alpha-1,5-L-Arabinotriose/alpha-1,5-L-Arabinotetraose is linked to FPZ08_04275 [msmX] group (relation type not given)
Chitobiose is linked to FPZ08_04275 [msmX] group (relation type not given)
Coelichelin/Fe-enterobactin is linked to the complex of FPZ08_04170 [desE] group (FPZ08_04170 [desE], FPZ08_10490 [desE], FPZ08_04140 [fagD], FPZ08_04145 [fagD], FPZ08_10170 [fagD], FPZ08_12140 [fagD], FPZ08_20025 [fagD]) + FPZ08_04175 [fepD]/FPZ08_21275 [fepD] + FPZ08_04185 [fepC]/FPZ08_21285 [fepC] + FPZ08_04180 [fepG]/FPZ08_21280 [fepG] (relation type not given)
D-Glucose/D-Mannose is linked to the complex of FPZ08_04275 [msmX] group + FPZ08_04270 [gtsC] + FPZ08_04265 [gtsB] + FPZ08_04260 [gtsA]/FPZ08_15950 [gtsA] (relation type not given)
Adenosine/Inosine/Uridine is linked to the complex of FPZ08_10385 [bmpA]/FPZ08_20830 [bmpA] + FPZ08_10390 [nupC]/FPZ08_20845 [nupC] + FPZ08_10400 [nupA]/FPZ08_20835 [nupA] + FPZ08_10395 [nupB] (relation type not given)
Zinc cation is linked to the complex of FPZ08_00510 [znuC] + FPZ08_00505 [znuB] + FPZ08_00515 [znuA] (relation type not given)
Fe2+/Manganese is linked to the complex of FPZ08_17575 [sitB] + FPZ08_17585 [sitD] + FPZ08_17580 [sitC] + FPZ08_17570 [sitA] (relation type not given)
L-Arabinose is linked to the complex of FPZ08_14755 [araG] + FPZ08_14750 [araH] + FPZ08_14760 [araF] (relation type not given)
D-Xylose is linked to the complex of FPZ08_07360 [xylG] + FPZ08_07365 [xylH] + xylF (relation type not given)
AI-2/D-Ribose/D-Xylose is linked to the complex of FPZ08_19060 [rbsA]/FPZ08_21110 [rbsA] + FPZ08_19065 [rbsC]/FPZ08_19070 [rbsC]/FPZ08_21115 [rbsC] + FPZ08_19055 [rbsB]/FPZ08_21120 [rbsB] (relation type not given)
D-Galactofuranose is linked to the complex of FPZ08_21330 [ytfQ] + FPZ08_21335 [ytfR] + yjfF/FPZ08_21340 [ytfT] (relation type not given)
Cobalt ion is linked to the complex of cbiQ + FPZ08_02800 [cbiM] + FPZ08_02785 [cbiO] + FPZ08_02795 [cbiN] (relation type not given)
Nickel is linked to the complex of cbiQ + FPZ08_02800 [cbiM] + FPZ08_02785 [cbiO] (relation type not given)
Biotin is linked to FPZ08_01220 [bioY] (relation type not given)
D-Rhamnose is linked to the complex of FPZ08_01735 [rhaT] + FPZ08_01750 [rhaQ] + FPZ08_01740 [rhaP] + rhaS (relation type not given)
Biotin is linked to FPZ08_01220 [bioY] (relation type not given)
sn-Glycerol 3-phosphate is linked to the complex of ugpC/FPZ08_01495 [ugpC]/FPZ08_18945 [ugpC] + ugpE/FPZ08_18810 [ugpE]/FPZ08_19300 [ugpE] + ugpA/FPZ08_18805 [ugpA]/FPZ08_19305 [ugpA] + ugpB/FPZ08_18790 [ugpB]/FPZ08_19310 [ugpB] (relation type not given)

Genes:
FPZ08_06520: sulfate ABC transporter substrate-binding protein [K02048]
FPZ08_02495: sulfate ABC transporter substrate-binding protein [K23163]
cysT (FPZ08_02525): sulfate ABC transporter permease subunit CysT [K02046]
cysT (FPZ08_06525): sulfate ABC transporter permease subunit CysT [K02046]
cysW (FPZ08_02530): sulfate ABC transporter permease subunit CysW [K02047]
cysW (FPZ08_06530): sulfate ABC transporter permease subunit CysW [K02047]
FPZ08_02535: sulfate/molybdate ABC transporter ATP-binding protein [K02045; EC 7.3.2.3]
FPZ08_20060: aliphatic sulfonate ABC transporter substrate-binding protein [K15553]
FPZ08_20065: ABC transporter permease subunit [K15554]
FPZ08_20070: ATP-binding cassette domain-containing protein [K15555; EC 7.6.2.14]
modA (FPZ08_12730): molybdate ABC transporter substrate-binding protein [K02020]
modB (FPZ08_12725): molybdate ABC transporter permease subunit [K02018]
FPZ08_00310: extracellular solute-binding protein [K02012]
FPZ08_18750: ABC transporter substrate-binding protein [K02012]
FPZ08_19995: extracellular solute-binding protein [K02012]
FPZ08_00305: iron ABC transporter permease [K02011]
FPZ08_18755: iron ABC transporter permease [K02011]
FPZ08_20005: iron ABC transporter permease [K02011]
FPZ08_04490: ABC transporter ATP-binding protein [K02010; EC 7.2.2.7]
FPZ08_18760: ABC transporter ATP-binding protein [K02010; EC 7.2.2.7]
FPZ08_20000: ABC transporter ATP-binding protein [K02010; EC 7.2.2.7]
FPZ08_11555: thiamine ABC transporter substrate binding subunit [K02064]
FPZ08_11560: thiamine/thiamine pyrophosphate ABC transporter permease ThiP [K02063]
FPZ08_11565: ATP-binding cassette domain-containing protein [K02062; EC 7.6.2.15]
FPZ08_14495: polyamine ABC transporter substrate-binding protein [K11073]
FPZ08_14510: ABC transporter permease subunit [K11074]
FPZ08_14505: ABC transporter permease subunit [K11075]
potA (FPZ08_14500): polyamine ABC transporter ATP-binding protein [K11076; EC 7.6.2.16]
FPZ08_14205: hypothetical protein [K02002]
FPZ08_14195: proline/glycine betaine ABC transporter permease [K02001]
FPZ08_14190: betaine/proline/choline family ABC transporter ATP-binding protein [K02000; EC 7.6.2.9]
FPZ08_01775: ABC transporter substrate-binding protein [K05845]
FPZ08_01780: ABC transporter permease [K05846]
FPZ08_01790: ABC transporter permease [K05846]
FPZ08_01785: ABC transporter ATP-binding protein [K05847; EC 7.6.2.9]
ugpC (FPZ08_03465): sn-glycerol-3-phosphate ABC transporter ATP-binding protein UgpC [K10111; EC 7.5.2.-]
FPZ08_10560: ABC transporter ATP-binding protein [K10111; EC 7.5.2.-]
FPZ08_10745: ABC transporter ATP-binding protein [K10111; EC 7.5.2.-]
ugpC (FPZ08_11670): sn-glycerol-3-phosphate ABC transporter ATP-binding protein UgpC [K10111; EC 7.5.2.-]
ugpC (FPZ08_17675): sn-glycerol-3-phosphate ABC transporter ATP-binding protein UgpC [K10111; EC 7.5.2.-]
ugpC (FPZ08_19945): sn-glycerol-3-phosphate ABC transporter ATP-binding protein UgpC [K10111; EC 7.5.2.-]
ugpC (FPZ08_20580): sn-glycerol-3-phosphate ABC transporter ATP-binding protein UgpC [K10111; EC 7.5.2.-]
ugpC (FPZ08_21295): sn-glycerol-3-phosphate ABC transporter ATP-binding protein UgpC [K10111; EC 7.5.2.-]
FPZ08_04275: ABC transporter ATP-binding protein [K10112; EC 7.5.2.-]
ugpC (FPZ08_07810): sn-glycerol-3-phosphate ABC transporter ATP-binding protein UgpC [K10112; EC 7.5.2.-]
FPZ08_13385: ABC transporter ATP-binding protein [K10112; EC 7.5.2.-]
ugpC (FPZ08_13475): sn-glycerol-3-phosphate ABC transporter ATP-binding protein UgpC [K10112; EC 7.5.2.-]
FPZ08_14955: ABC transporter ATP-binding protein [K10112; EC 7.5.2.-]
ugpC (FPZ08_17780): sn-glycerol-3-phosphate ABC transporter ATP-binding protein UgpC [K10112; EC 7.5.2.-]
ugpC (FPZ08_17820): sn-glycerol-3-phosphate ABC transporter ATP-binding protein UgpC [K10112; EC 7.5.2.-]
FPZ08_18040: ABC transporter ATP-binding protein [K10112; EC 7.5.2.-]
ugpC (FPZ08_18620): sn-glycerol-3-phosphate ABC transporter ATP-binding protein UgpC [K10112; EC 7.5.2.-]
ugpC (FPZ08_18775): sn-glycerol-3-phosphate ABC transporter ATP-binding protein UgpC [K10112; EC 7.5.2.-]
ugpC (FPZ08_18885): sn-glycerol-3-phosphate ABC transporter ATP-binding protein UgpC [K10112; EC 7.5.2.-]
FPZ08_19855: ABC transporter ATP-binding protein [K10112; EC 7.5.2.-]
ugpC (FPZ08_20115): sn-glycerol-3-phosphate ABC transporter ATP-binding protein UgpC [K10112; EC 7.5.2.-]
ugpC (FPZ08_20305): sn-glycerol-3-phosphate ABC transporter ATP-binding protein UgpC [K10112; EC 7.5.2.-]
ugpC (FPZ08_20470): sn-glycerol-3-phosphate ABC transporter ATP-binding protein UgpC [K10112; EC 7.5.2.-]
FPZ08_03470: extracellular solute-binding protein [K10117]
FPZ08_21310: extracellular solute-binding protein [K10117]
FPZ08_03475: sugar ABC transporter permease [K10118]
FPZ08_21305: sugar ABC transporter permease [K10118]
FPZ08_03480: carbohydrate ABC transporter permease [K10119]
FPZ08_03960: sugar ABC transporter substrate-binding protein [K10188]
FPZ08_03955: sugar ABC transporter permease [K10189]
FPZ08_03950: carbohydrate ABC transporter permease [K10190]
ugpC (FPZ08_03945): sn-glycerol-3-phosphate ABC transporter ATP-binding protein UgpC [K10191]
FPZ08_10730: sugar ABC transporter substrate-binding protein [K10227]
FPZ08_10735: sugar ABC transporter permease [K10228]
FPZ08_10740: carbohydrate ABC transporter permease [K10229]
FPZ08_11625: ABC transporter substrate-binding protein [K17318]
FPZ08_11680: ABC transporter substrate-binding protein [K17318]
FPZ08_14850: extracellular solute-binding protein [K17318]
FPZ08_17795: extracellular solute-binding protein [K17318]
FPZ08_18630: extracellular solute-binding protein [K17318]
FPZ08_11695: sugar ABC transporter permease [K17319]
FPZ08_14845: sugar ABC transporter permease [K17319]
FPZ08_17805: sugar ABC transporter permease [K17319]
FPZ08_18640: sugar ABC transporter permease [K17319]
FPZ08_11690: carbohydrate ABC transporter permease [K17320]
FPZ08_14840: carbohydrate ABC transporter permease [K17320]
FPZ08_17800: carbohydrate ABC transporter permease [K17320]
FPZ08_18635: carbohydrate ABC transporter permease [K17320]
FPZ08_10575: ABC transporter substrate-binding protein [K10236]
FPZ08_19080: ABC transporter substrate-binding protein [K10236]
FPZ08_10570: sugar ABC transporter permease [K10237]
FPZ08_10565: carbohydrate ABC transporter permease [K10238]
FPZ08_10715: sugar ABC transporter substrate-binding protein [K10546]
FPZ08_10705: sugar ABC transporter permease [K10547]
FPZ08_10710: ATP-binding cassette domain-containing protein [K10548; EC 7.5.2.-]
FPZ08_10385: BMP family ABC transporter substrate-binding protein [K07335]
FPZ08_20830: BMP family ABC transporter substrate-binding protein [K07335]
FPZ08_10395: ABC transporter permease [K23535]
FPZ08_10390: ABC transporter permease [K23536]
FPZ08_20845: ABC transporter permease [K23536]
FPZ08_10400: ABC transporter ATP-binding protein [K23537]
FPZ08_20835: ABC transporter ATP-binding protein [K23537]
FPZ08_04260: carbohydrate ABC transporter substrate-binding protein [K17315]
FPZ08_15950: carbohydrate ABC transporter substrate-binding protein [K17315]
FPZ08_04265: sugar ABC transporter permease [K17316]
FPZ08_04270: carbohydrate ABC transporter permease [K17317]
FPZ08_19055: ABC transporter substrate-binding protein [K10439]
FPZ08_21120: substrate-binding domain-containing protein [K10439]
FPZ08_19065: ABC transporter permease [K10440]
FPZ08_19070: ABC transporter permease [K10440]
FPZ08_21115: ABC transporter permease [K10440]
FPZ08_19060: sugar ABC transporter ATP-binding protein [K10441; EC 7.5.2.7]
FPZ08_21110: sugar ABC transporter ATP-binding protein [K10441; EC 7.5.2.7]
FPZ08_14760: substrate-binding domain-containing protein [K10537]
FPZ08_14750: ABC transporter permease [K10538]
FPZ08_14755: sugar ABC transporter ATP-binding protein [K10539; EC 7.5.2.12]
FPZ08_21330: ABC transporter substrate-binding protein [K23508]
FPZ08_21340: ABC transporter permease [K23509]
yjfF (FPZ08_21345): sugar ABC transporter permease YjfF [K23509]
FPZ08_21335: sugar ABC transporter ATP-binding protein [K10820; EC 7.5.2.9]
xylF (FPZ08_07370): D-xylose ABC transporter substrate-binding protein [K10543]
FPZ08_07365: sugar ABC transporter permease [K10544]
FPZ08_07360: sugar ABC transporter ATP-binding protein [K10545; EC 7.5.2.10]
rhaS (FPZ08_01730): rhamnose ABC transporter substrate-binding protein [K10559]
FPZ08_01740: ABC transporter permease [K10560]
FPZ08_01750: ABC transporter permease [K10561]
FPZ08_01735: sugar ABC transporter ATP-binding protein [K10562; EC 7.5.2.-]
ugpB (FPZ08_01480): sn-glycerol-3-phosphate ABC transporter substrate-binding protein UgpB [K05813]
FPZ08_18790: ABC transporter substrate-binding protein [K05813]
ugpB (FPZ08_18960): sn-glycerol-3-phosphate ABC transporter substrate-binding protein UgpB [K05813]
FPZ08_19310: ABC transporter substrate-binding protein [K05813]
ugpA (FPZ08_01485): sn-glycerol-3-phosphate ABC transporter permease UgpA [K05814]
FPZ08_18805: sugar ABC transporter permease [K05814]
ugpA (FPZ08_18955): sn-glycerol-3-phosphate ABC transporter permease UgpA [K05814]
FPZ08_19305: sugar ABC transporter permease [K05814]
ugpE (FPZ08_01490): sn-glycerol-3-phosphate ABC transporter permease UgpE [K05815]
FPZ08_18810: carbohydrate ABC transporter permease [K05815]
ugpE (FPZ08_18950): sn-glycerol-3-phosphate ABC transporter permease UgpE [K05815]
FPZ08_19300: carbohydrate ABC transporter permease [K05815]
FPZ08_01495: sn-glycerol-3-phosphate import ATP-binding protein UgpC [K05816; EC 7.6.2.10]
FPZ08_18945: sn-glycerol-3-phosphate import ATP-binding protein UgpC [K05816; EC 7.6.2.10]
ugpC (FPZ08_19290): sn-glycerol-3-phosphate ABC transporter ATP-binding protein UgpC [K05816; EC 7.6.2.10]
FPZ08_09790: phosphonate ABC transporter substrate-binding protein [K02040]
pstC (FPZ08_09795): phosphate ABC transporter permease subunit PstC [K02037]
pstA (FPZ08_09800): phosphate ABC transporter permease PstA [K02038]
FPZ08_09805: phosphate ABC transporter ATP-binding protein [K02036; EC 7.3.2.1]
phnD (FPZ08_01555): phosphonate ABC transporter substrate-binding protein [K02044]
phnE (FPZ08_01560): phosphonate ABC transporter, permease protein PhnE [K02042]
phnE (FPZ08_01565): phosphonate ABC transporter, permease protein PhnE [K02042]
phnC (FPZ08_01550): phosphonate ABC transporter ATP-binding protein [K02041; EC 7.3.2.2]
FPZ08_04330: amino acid ABC transporter substrate-binding protein [K09969]
FPZ08_04350: amino acid ABC transporter substrate-binding protein [K09969]
FPZ08_04335: amino acid ABC transporter permease [K09970]
FPZ08_04340: amino acid ABC transporter permease [K09971]
FPZ08_04345: amino acid ABC transporter ATP-binding protein [K09972; EC 7.4.2.1]
FPZ08_02850: ABC transporter substrate-binding protein [K01999]
FPZ08_04850: ABC transporter substrate-binding protein [K01999]
FPZ08_14210: ABC transporter substrate-binding protein [K01999]
FPZ08_17740: ABC transporter substrate-binding protein [K01999]
FPZ08_20520: ABC transporter substrate-binding protein [K01999]
FPZ08_02865: branched-chain amino acid ABC transporter permease [K01997]
FPZ08_04845: branched-chain amino acid ABC transporter permease [K01997]
FPZ08_14225: branched-chain amino acid ABC transporter permease [K01997]
FPZ08_17745: branched-chain amino acid ABC transporter permease [K01997]
FPZ08_20525: branched-chain amino acid ABC transporter permease [K01997]
FPZ08_02870: branched-chain amino acid ABC transporter permease [K01998]
FPZ08_14220: branched-chain amino acid ABC transporter permease [K01998]
FPZ08_17750: branched-chain amino acid ABC transporter permease [K01998]
FPZ08_20530: branched-chain amino acid ABC transporter permease [K01998]
FPZ08_02855: ABC transporter ATP-binding protein [K01995]
FPZ08_14235: ABC transporter ATP-binding protein [K01995]
FPZ08_17755: ABC transporter ATP-binding protein [K01995]
FPZ08_20535: ABC transporter ATP-binding protein [K01995]
FPZ08_02860: ABC transporter ATP-binding protein [K01996]
FPZ08_04830: ABC transporter ATP-binding protein [K01996]
FPZ08_14230: ABC transporter ATP-binding protein [K01996]
FPZ08_17760: ABC transporter ATP-binding protein [K01996]
FPZ08_20540: ABC transporter ATP-binding protein [K01996]
urtA (FPZ08_19735): urea ABC transporter substrate-binding protein [K11959]
urtB (FPZ08_19740): urea ABC transporter permease subunit UrtB [K11960]
urtC (FPZ08_19745): urea ABC transporter permease subunit UrtC [K11961]
urtD (FPZ08_19750): urea ABC transporter ATP-binding protein UrtD [K11962]
urtE (FPZ08_19755): urea ABC transporter ATP-binding subunit UrtE [K11963]
FPZ08_02570: peptide ABC transporter substrate-binding protein [K15580]
FPZ08_12370: peptide ABC transporter substrate-binding protein [K15580]
FPZ08_02550: ABC transporter permease [K15581]
FPZ08_12365: ABC transporter permease subunit [K15581]
FPZ08_02555: ABC transporter permease [K15582]
FPZ08_12360: ABC transporter permease subunit [K15582]
FPZ08_02560: ABC transporter ATP-binding protein [K15583]
FPZ08_12355: ABC transporter ATP-binding protein [K15583]
FPZ08_02565: ATP-binding cassette domain-containing protein [K10823]
FPZ08_19370: ABC transporter substrate-binding protein [K12368]
FPZ08_18280: ABC transporter permease subunit [K12369]
FPZ08_19375: ABC transporter permease subunit [K12369]
FPZ08_18285: ABC transporter permease subunit [K12370]
FPZ08_19380: ABC transporter permease subunit [K12370]
FPZ08_18290: ABC transporter ATP-binding protein [K12371]
FPZ08_19385: ABC transporter ATP-binding protein [K12371]
FPZ08_18295: dipeptide ABC transporter ATP-binding protein [K12372]
FPZ08_19390: dipeptide ABC transporter ATP-binding protein [K12372]
FPZ08_11010: ABC transporter substrate-binding protein [K13893]
FPZ08_10995: microcin C ABC transporter permease YejB [K13894]
FPZ08_11000: ABC transporter permease [K13895]
FPZ08_11005: ABC transporter ATP-binding protein [K13896]
FPZ08_04170: ABC transporter substrate-binding protein [K25287]
FPZ08_10490: ABC transporter substrate-binding protein [K25287]
FPZ08_04140: iron-siderophore ABC transporter substrate-binding protein [K25286]
FPZ08_04145: ABC transporter substrate-binding protein [K25286]
FPZ08_10170: ABC transporter substrate-binding protein [K25286]
FPZ08_12140: ABC transporter substrate-binding protein [K25286]
FPZ08_20025: ABC transporter substrate-binding protein [K25286]
FPZ08_04175: iron chelate uptake ABC transporter family permease subunit [K23186]
FPZ08_21275: iron chelate uptake ABC transporter family permease subunit [K23186]
FPZ08_04180: iron chelate uptake ABC transporter family permease subunit [K23187]
FPZ08_21280: iron chelate uptake ABC transporter family permease subunit [K23187]
FPZ08_04185: ABC transporter ATP-binding protein [K23188; EC 7.2.2.17, 7.2.2.-]
FPZ08_21285: ABC transporter ATP-binding protein [K23188; EC 7.2.2.17, 7.2.2.-]
FPZ08_00515: zinc ABC transporter substrate-binding protein [K09815]
FPZ08_00505: hypothetical protein [K09816]
FPZ08_00510: metal ABC transporter ATP-binding protein [K09817; EC 7.2.2.20]
FPZ08_17570: metal ABC transporter substrate-binding protein [K11604]
FPZ08_17580: metal ABC transporter permease [K11605]
FPZ08_17585: metal ABC transporter permease [K11606]
FPZ08_17575: manganese/iron ABC transporter ATP-binding protein [K11607]
FPZ08_02795: energy-coupling factor ABC transporter substrate-binding protein [K02009]
FPZ08_02800: energy-coupling factor ABC transporter permease [K02007]
cbiQ (FPZ08_02790): cobalt ECF transporter T component CbiQ [K02008]
FPZ08_02785: ABC transporter ATP-binding protein [K02006]
FPZ08_01220: biotin transporter BioY [K03523]
FPZ08_05900: ABC transporter permease [K09808]
FPZ08_05895: ABC transporter ATP-binding protein [K09810; EC 7.6.2.-]
FPZ08_18580: ATP-binding cassette domain-containing protein [K09810; EC 7.6.2.-]
FPZ08_16160: heme ABC transporter permease [K02195]
ccmB (FPZ08_16155): heme exporter protein CcmB [K02194]
ccmA (FPZ08_16150): heme ABC exporter ATP-binding protein CcmA [K02193; EC 7.6.2.5]
FPZ08_03255: LptF/LptG family permease [K07091]
FPZ08_03250: LptF/LptG family permease [K11720]
lptB (FPZ08_17485): LPS export ABC transporter ATP-binding protein [K06861; EC 7.5.2.5]
FPZ08_14065: ABC transporter permease [K09811]
ftsE (FPZ08_14060): cell division ATP-binding protein FtsE [K09812]
FPZ08_20750: ABC transporter ATP-binding protein [K18889]
FPZ08_02450: ABC transporter ATP-binding protein/permease [K24821]
FPZ08_02185: ABC transporter ATP-binding protein [K18893]
FPZ08_07965: type I secretion system permease/ATPase [K12536]
FPZ08_08010: type I secretion system permease/ATPase [K12536]
FPZ08_09760: type I secretion system permease/ATPase [K12536]
cydC (FPZ08_01655): thiol reductant ABC exporter subunit CydC [K16012]
cydD (FPZ08_01660): thiol reductant ABC exporter subunit CydD [K16013]
macB (FPZ08_11030): MacB family efflux pump subunit [K05685; EC 7.6.2.-]
